One subsystem of EMBL GEMs Dyadobacter alkalitolerans DSM 23607, a genome-scale metabolic model of Dyadobacter alkalitolerans DSM 23607: 6 reactions and 5 genes.
The model file names no subsystems; reactions are grouped by the subsystem or pathway that their identifiers have in BiGG, VMH, KEGG or MetaCyc, so a group may be only a fragment of its pathway.

- Agmatine + H2O => H+ + Ammonium + N-Carbamoylputrescine in the cytosol. Agmatine deaminase (EC 3.5.3.12), encoded by WP_026628195.1.
- 2 H+ + 2 H2O + N-Carbamoylputrescine => Bicarbonate + Ammonium + Putrescine in the cytosol. N-carbamoylputrescine amidohydrolase, encoded by WP_026628188.1.
- CO2 + 5,10-Methylenetetrahydrofolate + NADH + Ammonium => Glycine + NAD+ + 5,6,7,8-Tetrahydrofolate in the cytosol. GLYCL 2 (EC 2.1.2.10), encoded by WP_026630548.1.
- CO2 + H2O <=> Carbonic acid in the cytosol. Carboxylic acid dissociation, encoded by WP_026628468.1.
- 2 H+ + Nitrate + 2 Reduced ferredoxin => H2O + Nitrite + 2 Oxidized ferredoxin in the cytosol. Ferredoxin-nitrate reductase (EC 1.7.7.2), encoded by WP_026631454.1.
- 3 Ubiquinol-8 [cytosol] + 2 H+ [periplasm] + Nitrite [periplasm] => 3 Ubiquinone-8 [cytosol] + 2 H2O [periplasm] + Ammonium [periplasm]. Nitrite Reductase (Ubiquinole-8, periplasm), no gene assigned.

Genes: WP_026628195.1, WP_026628188.1, WP_026630548.1, WP_026628468.1, WP_026631454.1

Subsystem: Nitrogen metabolism